# Phytohormone action > abscisic acid > biosynthesis > abscisic aldehyde oxidase

Organism: Eragrostis curvula
Source: MapMan bin assignment (PLAZA 5.0)

Genes assigned to this bin (11):
EJB05_04108, EJB05_04127, EJB05_04128, EJB05_04129, EJB05_04130, EJB05_04131, EJB05_13038, EJB05_13080, EJB05_13088, EJB05_13089, EJB05_15045

Identifier: 11.1.1.7
Parent bin: Phytohormone action > abscisic acid > biosynthesis
